Target: Ahcy
Organism: Rattus norvegicus (translated from human by orthology)
Identifier: P10760
Protein name: Adenosylhomocysteinase

Regulation collected from pathway and interaction resources:
A0A0G2JSI8 regulates transcription of Ahcy [HTRIdb; PMID 20610535]
Binding partners, no direction known: A6JZL9 [HINT, HuRI, InnateDB, IntAct; PMID 25910212, 33961781, 25416956, 31515488, 32296183]; Ahcy [HINT, HPRD; PMID 21226494, 25248746, 26037610, 28533090, 9586999, 10933798]; Ankrd40 [HINT, InnateDB, IntAct; PMID 25910212, 33961781, 35271311, 25416956, 31515488]